Lysine biosynthesis I

Organism: Salvia hispanica
Source: Plant Reactome R-SHI-1119273; GO: obsolete L-lysine biosynthetic process via diaminopimelate and N-succinyl-2-amino-6-ketopimelate (GO:0033359)

Inferred computationally, by protein orthology, from the curated rice pathway; names of forms and residue numbers follow that pathway's proteins.

Parent pathway: Amino acid biosynthesis

Steps in order:

Reaction 1: aspartate kinase
Equation: L-Asp + ATP -> L-aspartyl-4-phosphate + ADP
Compartment: cytosol
Enzyme or catalyst: aspartate kinase, aspartate kinase activity (EC 2.7.2.4)
Where:
  L-Asp = L-aspartate(1-)
  L-aspartyl-4-phosphate = 4-phospho-L-aspartic acid
  aspartate kinase = any of Homologues of aspartokinase (LOC_OS03G63330.1), Homologues of bifunctional aspartokinase/homoserine dehydrogenase (LOC_OS08G25390.1)
  Homologues of aspartokinase (LOC_OS03G63330.1) = any of g16800, g11288
  Homologues of bifunctional aspartokinase/homoserine dehydrogenase (LOC_OS08G25390.1) = any of g37468, g9520
Next: step 2
Leads on, in another pathway, to: aspartate-semialdehyde dehydrogenase plastidic (in Lysine biosynthesis VI)

Reaction 2: aspartate-semialdehyde dehydrogenase
Equation: L-aspartyl-4-phosphate + NADPH + H+ -> L-aspartate-semialdehyde + NADP+ + Pi
Compartment: cytosol
Enzyme or catalyst: aspartate-semialdehyde dehydrogenase, aspartate-semialdehyde dehydrogenase (NADP+) activity (EC 1.2.1.11)
Where:
  L-aspartate-semialdehyde = L-aspartic 4-semialdehyde
  aspartate-semialdehyde dehydrogenase = any of g12089, g18826
Next: step 3
Leads on, in another pathway, to: homoserine dehydrogenase (in Homoserine biosynthesis)

Reaction 3: dihydrodipicolinate synthase
Equation: L-aspartate-semialdehyde + PYR -> L-2,3-dihydrodipicolinate + 2 H2O
Compartment: cytosol
Enzyme or catalyst: Homologues of dihydrodipicolinate synthase (LOC_OS04G18200.1), 4-hydroxy-tetrahydrodipicolinate synthase activity (EC 4.3.3.7)
Where:
  PYR = pyruvate
  L-2,3-dihydrodipicolinate = (S)-2,3-dihydrodipicolinic acid
  Homologues of dihydrodipicolinate synthase (LOC_OS04G18200.1) = any of g15570, g7385, g48297
Next: step 4
Leads on, in another pathway, to: dihydrodipicolinate reductase plastidic (in Lysine biosynthesis VI)

Reaction 4: dihydrodipicolinate reductase
Equation: L-2,3-dihydrodipicolinate + NAD(P)H + H+ -> tetrahydrodipicolinate + NAD(P)+
Compartment: cytosol
Enzyme or catalyst: dihydrodipicolinate reductase, 4-hydroxy-tetrahydrodipicolinate reductase activity (EC 1.17.1.8)
Where:
  NAD(P)H = any of NADH, NADPH
  tetrahydrodipicolinate = (S)-2,3,4,5-tetrahydrodipicolinate(2-)
  NAD(P)+ = any of NAD+, NADP+
  dihydrodipicolinate reductase = any of g41506, g12089, Homologues of dihydrodipicolinate reductase (LOC_OS02G24020.1), g44171, g13015, g34455
  Homologues of dihydrodipicolinate reductase (LOC_OS02G24020.1) = any of g48130, g25434
Leads on, in another pathway, to: diaminopimelate aminotransferase plastidic (in Lysine biosynthesis VI)

Reaction 5: diaminopimelate epimerase
Equation: L,L-diaminopimelate -> meso-diaminopimelate
Compartment: cytosol
Enzyme or catalyst: g15307, diaminopimelate epimerase activity (EC 5.1.1.7)
Where:
  L,L-diaminopimelate = LL-2,6-diaminopimelic acid
  meso-diaminopimelate = meso-2,6-diaminopimelic acid
Next: step 6
Leads on, in another pathway, to: diaminopimelate decarboxylase plastidic (in Lysine biosynthesis VI)

Reaction 6: diaminopimelate decarboxylase
Equation: meso-diaminopimelate -> CO2 + L-Lys
Compartment: cytosol
Enzyme or catalyst: Homologues of pyridoxal-dependent decarboxylase protein (LOC_OS02G24354.1), diaminopimelate decarboxylase activity (EC 4.1.1.20)
Where:
  L-Lys = L-lysinium(1+)
  Homologues of pyridoxal-dependent decarboxylase protein (LOC_OS02G24354.1) = any of g7722, g12158

Participating genes (18): g11288, g12089, g12158, g13015, g15307, g15570, g16800, g18826, g25434, g34455, g37468, g41506, g44171, g48130, g48297, g7385, g7722, g9520